superpathway of gibberellin GA12 biosynthesis

Organism: Capsicum annuum
Source: CannuumCyc enzyme list, placed on PMN pathways by enzyme name (computationally predicted pathway/genome database)

Identifier: PWY-5053
Pathway class: Gibberellin and Gibberellin Precursor Biosynthesis
Sub-pathways: GA12 biosynthesis; ent-kaurene biosynthesis I
Linked pathways: geranylgeranyl diphosphate -> geranylgeranyl diphosphate biosynthesis
Evidence in the reference record: computational

Summary (from the reference record of this pathway):
Note: The existence of this superpathway in poplar has been computationally predicted. A preliminary review by a curator indicates that the pathway might be relevant in poplar. Most importantly, GA12, which is derived from ent-kaurene, and many of its downstream products have been detected in Populus species [PMID 10888850, 11941469, 11867101, 19228336] and the steps of GA12 biosynthesis appear to be conserved among higher plants [PMID 16236158]. In addition, there is evidence for the transcription of a putative ent-copalyl diphosphate synthase in Populus tremula [PMID 16236158]. Nevertheless, the existence of this pathway in poplar has not been experimentally verified. For more information on the pathway please refer to the corresponding PlantCyc pathway linked to this page and please refer to the component subpathways linked to this pathway.

Reactions in order:
[ent-kaurene biosynthesis I]
1. geranylgeranyl diphosphate => (-)-ent-copalyl diphosphate (EC 5.5.1.13; 5.5.1.13-RXN)
   enzyme: ent-copalyl diphosphate synthase, encoded by CA06g26940, CA02g09240, CA02g26090
2. (-)-ent-copalyl diphosphate => diphosphate + ent-kaurene (EC 4.2.3.19; 4.2.3.19-RXN)
   enzyme: ent-kaurene synthase, encoded by CA07g21100
[GA12 biosynthesis]
3. H+ + ent-kaurene + dioxygen + NADPH => H2O + NADP+ + ent-kaurenol (EC 1.14.13.78; 1.14.13.78-RXN)
   enzyme: ent-kaur-16-ene oxidase, encoded by CA04g19540
4. ent-kaurenol + NADPH + H+ + dioxygen => ent-kaurenal + NADP+ + 2 H2O (EC 1.14.13.78; RXN-5242)
   enzyme: ent-kaurenol 19-dehydrogenase, encoded by CA04g19540
5. ent-kaurenal + NADPH + dioxygen => ent-kaur-16-en-19-oate + NADP+ + H2O (EC 1.14.13.78; RXN-7580)
   enzyme: ent-kaurenal 19-hydroxylase, encoded by CA04g19540
6. H+ + ent-kaur-16-en-19-oate + dioxygen + NADPH => ent-7α-hydroxykaur-16-en-19-oate + H2O + NADP+ (EC 1.14.13.79; 1.14.13.79-RXN)
   enzyme: ent-kaurenoate monooxygenase, encoded by CA01g33580, CA00g61580, CA00g61650, CA00g72680, CA04g06090, CA06g13080
7. ent-7α-hydroxykaur-16-en-19-oate + NADPH + H+ + dioxygen => gibberellin A12-aldehyde + NADP+ + 2 H2O (EC 1.14.13.79; RXN1F-160)
   no enzyme is linked to this step in the database
8. gibberellin A12-aldehyde + NADPH + dioxygen => gibberellin A12 + NADP+ + H2O (EC 1.14.13.79; RXN1F-161)
   enzyme: GA12-aldehyde monooxygenase, encoded by CA01g33580, CA00g61580, CA00g61650, CA00g72680, CA04g06090, CA06g13080

Genes (11): CA06g26940, CA02g09240, CA02g26090, CA07g21100, CA04g19540, CA01g33580, CA00g61580, CA00g61650, CA00g72680, CA04g06090, CA06g13080
